Protein homeostasis > ubiquitin-proteasome system > ubiquitin-fold protein deconjugation > ubiquitin deconjugation > OTU deubiquitinase activities > deubiquitinase (OTU2)
Arabidopsis thaliana, MapMan bin assignment (MapMan store resource 532)

Identifier: 19.2.3.1.2.2
Parent bin: Protein homeostasis > ubiquitin-proteasome system > ubiquitin-fold protein deconjugation > ubiquitin deconjugation > OTU deubiquitinase activities

Genes assigned to this bin (1):
- AT1G50670 (OTU-like cysteine protease family protein)
